Pathway: Viral life cycle - HIV-1 - Comamonas endophytica
KEGG pathway cenp03250
Organism: Comamonas endophytica (Prokaryotes > Bacteria > Betaproteobacteria > Comamonas)
Projected from a reference pathway through KEGG orthologs, so not all of it need apply to this organism.
Class: Genetic Information Processing > Information processing in viruses

Genes
- M9799_13695: peptidylprolyl isomerase [K03767; EC 5.2.1.8]
